Carbohydrate metabolism > sucrose metabolism > degradation > invertase activities > alkaline sucrose-specific invertase (CIN)
Lupinus albus, MapMan bin assignment (PLAZA 5.0)

Identifier: 3.1.4.1.3
Parent bin: Carbohydrate metabolism > sucrose metabolism > degradation > invertase activities

Genes assigned to this bin (7):
- Lalb_Chr02g0141891
- Lalb_Chr04g0260381
- Lalb_Chr06g0162111
- Lalb_Chr12g0200761
- Lalb_Chr19g0129481
- Lalb_Chr21g0310161
- Lalb_Chr24g0395201
